AGORA2 Haemophilus sputorum HK 2154: Xenobiotics metabolism
Organism: Haemophilus sputorum HK 2154
25 reactions and 15 genes.
Reactions are grouped by the subsystem they have in other AGORA2 strains.

1. alcophosphamide:NAD+ oxidoreductase (APOR)
   Aldophosphamide + proton + Nicotinamide adenine dinucleotide - reduced <-> Alcophosphamide + Nicotinamide adenine dinucleotide  (cytoplasm)
   Genes: adhE

2. 2-carboxybenzaldehyde dehydrogenase (CBZALDDH)
   Water + Nicotinamide adenine dinucleotide + o-Formylbenzoic acid <-> 2 proton + Nicotinamide adenine dinucleotide - reduced + Phthalate  (cytoplasm)
   Genes: HMPREF1128_RS06105 or asd or HMPREF1128_RS06105 or asd

3. Acetyl-CoA:chloramphenicol O3-acetyltransferase (CHLAT)
   Acetyl-CoA + Chloramphenicol <-> Chloramphenicol 3-acetate + Coenzyme A  (cytoplasm)
   Genes: metX or metX

4. cis-3-Chloro-2-propene-1-ol:NAD+ oxidoreductase (CLPOR)
   cis-3-Chloro-2-propene-1-ol + Nicotinamide adenine dinucleotide <-> cis-3-Chloroallyl aldehyde + proton + Nicotinamide adenine dinucleotide - reduced  (cytoplasm)
   Genes: adhE

5. Dichloromethane chloride-lyase (chloride-hydrolysing) (DCMTHCL)
   Dichloromethane + Water <-> 2 Hydrochloric Acid + formaldehyde  (cytoplasm)
   Genes: HMPREF1128_RS08315 or HMPREF1128_RS00715 or HMPREF1128_RS00715 or HMPREF1128_RS08315

6. formaldehyde:NAD+ oxidoreductase (mycothiol-formylating) (FALDOR)
   formaldehyde + Mycothiol + Nicotinamide adenine dinucleotide <-> proton + Nicotinamide adenine dinucleotide - reduced + S-Formylmycothiol  (cytoplasm)
   Genes: asd or HMPREF1128_RS06105 or asd or HMPREF1128_RS06105

7. 5-deoxy-5-fluorocytidine aminohydrolase (DOFCAH)
   5-Deoxy-5-fluorocytidine + Water + proton <-> 5-Deoxy-5-fluorouridine + Ammonium  (cytoplasm)
   Genes: folD

8. fluoroacetaldehyde:L-threonine aldehydetransferase (FLAALDAT)
   Fluoroacetaldehyde + L-threonine <-> 4-Fluoro-L-threonine + Acetaldehyde  (cytoplasm)
   Genes: argA

9. ATP:5-fluorouridine 5-phosphotransferase (FUDNPT)
   5-Fluorouridine + ATP <-> 5-Fluorouridine monophosphate + ADP  (cytoplasm)
   Genes: fucK or fucK

10. 5-fluorouridine monophosphate:diphosphate phospho-alpha-D-ribosyl-transferase (FUMNPRT)
   5-Fluorouracil + proton + 5-Phospho-alpha-D-ribose 1-diphosphate <-> 5-Fluorouridine monophosphate + Diphosphate  (cytoplasm)
   Genes: purF or purF

11. Trichloroethanol:NAD+ Oxidoreductase (HMR_7038), EC 1.1.1.1
   Chloral Hydrate + proton + Nicotinamide adenine dinucleotide - reduced -> Trichloroethanol + Water + Nicotinamide adenine dinucleotide  (cytoplasm)
   Genes: adhE
   KEGG R07105

12. 4-Hydroxymethylsalicylaldehyde: NAD+ Oxidoreductase (HMSALDOR)
   2-Hydroxy-4-hydroxymethyl-benzaldehyde + Water + Nicotinamide adenine dinucleotide <-> 4-Hydroxymethylsalicylate + 2 proton + Nicotinamide adenine dinucleotide - reduced  (cytoplasm)
   Genes: HMPREF1128_RS06105 or asd or HMPREF1128_RS06105 or asd

13. 1-Hydroxy-2-naphthaldehyde: NAD+ Oxidoreductase (HNALDOR)
   1-Hydroxy-2-naphthaldehyde + Water + Nicotinamide adenine dinucleotide <-> 1-Hydroxy-2-naphthoate + 2 proton + Nicotinamide adenine dinucleotide - reduced  (cytoplasm)
   Genes: asd or HMPREF1128_RS06105 or asd or HMPREF1128_RS06105

14. 2-hydroxy-6-oxocyclohexane-1-carbonyl-CoA hydrolase (decyclizing) (HOCHCCOAH)
   6-Oxo-2-hydroxycyclohexane-1-carboxyl-CoA + Water <-> 3-Hydroxypimelyl-CoA + proton  (cytoplasm)
   Genes: fghA or fghA

15. 4-hydroxy-5-phenyltetrahydro-1,3-oxazin-2-one:NAD+ oxidoreductase (HPTHOOR)
   4-Hydroxy-5-phenyltetrahydro-1,3-oxazin-2-one + Nicotinamide adenine dinucleotide <-> 5-Phenyl-1,3-oxazinane-2,4-dione + proton + Nicotinamide adenine dinucleotide - reduced  (cytoplasm)
   Genes: adhE

16. 3-Isopropylbut-3-enoyl-CoA thioesterase (IPBET)
   3-Isopropylbut-3-enoyl-CoA + Water <-> 3-Isopropylbut-3-enoic acid + Coenzyme A + 2 proton  (cytoplasm)
   Genes: fghA or fghA

17. 2-Ketocyclohexane-1-carboxyl-CoA Hydrolase (KCHCCOAH)
   2-Oxocyclohexane-1-carbonyl-CoA + Water <-> 2 proton + Pimeloyl-CoA  (cytoplasm)
   Genes: fghA or fghA

18. ATP:5-methyldeoxycytidine-5-phosphate phosphotransferase (MDOCPPT)
   ATP + Deoxy-5-methylcytidylate <-> 5-Methyldeoxycytidine diphosphate + ADP  (cytoplasm)
   Genes: pyrH

19. 3-Methylsalicylaldehyde: NAD+ Oxidoreductase (MSALDOR)
   Water + 2-Hydroxy-3-methylbenzaldehyde + Nicotinamide adenine dinucleotide <-> 3-Methylsalicylate + 2 proton + Nicotinamide adenine dinucleotide - reduced  (cytoplasm)
   Genes: HMPREF1128_RS06105 or asd or HMPREF1128_RS06105 or asd

20. 1-Naphthaldehyde: NAD+ Oxidoreductase (NPTHALDOR)
   1-Naphthaldehyde + Water + Nicotinamide adenine dinucleotide <-> alpha-Naphthoic acid + 2 proton + Nicotinamide adenine dinucleotide - reduced  (cytoplasm)
   Genes: asd or HMPREF1128_RS06105 or asd or HMPREF1128_RS06105

21. 2-Naphthaldehyde: NAD+ Oxidoreductase (NPTHLTOR)
   2-Naphthaldehyde + Water + Nicotinamide adenine dinucleotide <-> beta-Naphthoic acid + 2 proton + Nicotinamide adenine dinucleotide - reduced  (cytoplasm)
   Genes: asd or HMPREF1128_RS06105 or asd or HMPREF1128_RS06105

22. 2-phenyl-1,3-propanediol monocarbamate:NAD+ oxidoreductase (PPDMCOR)
   2-Phenyl-1,3-propanediol monocarbamate + Nicotinamide adenine dinucleotide <-> 3-Carbamoyl-2-phenylpropionaldehyde + proton + Nicotinamide adenine dinucleotide - reduced  (cytoplasm)
   Genes: adhE

23. trans-3-Chloro-2-propene-1-ol:NAD+ oxidoreductase (TCLPOR)
   Nicotinamide adenine dinucleotide + trans-3-Chloro-2-propene-1-ol <-> proton + Nicotinamide adenine dinucleotide - reduced + trans-3-Chloroallyl aldehyde  (cytoplasm)
   Genes: adhE

24. 6-thioinosine 5-monophosphate:NAD+ oxidoreductase (TIMNPOR)
   6-Thioinosine 5-monophosphate + Water + Nicotinamide adenine dinucleotide <-> 6-Thioxanthine 5-monophosphate + proton + Nicotinamide adenine dinucleotide - reduced  (cytoplasm)
   Genes: guaB

25. ATP:viomycin O-phosphotransferase (VMCNPT)
   ATP + Viomycin <-> ADP + proton + O-Phosphoviomycin  (cytoplasm)
   Genes: folA or HMPREF1128_RS03395 or HMPREF1128_RS03395